One subsystem of AGORA2 Murdochiella vaginalis DSM 102237, a genome-scale metabolic model of Murdochiella vaginalis DSM 102237, version 2.01: 6 reactions and 4 genes.
Reactions are grouped by the subsystem they have in other AGORA2 strains.

1. dCMP deaminase irreversible
   dCMP + H2O + H+ => dUMP + Ammonium  (cytoplasm)
   Genes: BN8034_RS04265

2. Deoxycytidine Deaminase, EC 3.5.4.5
   Deoxycytidine + H2O + H+ => Deoxyuridine + Ammonium  (cytoplasm)
   Genes: BN8034_RS04365

3. Thymidine Phosphorylase, EC 2.4.2.2, 2.4.2.4
   phosphate + Thymidine <=> 2-Deoxy-D-ribose 1-phosphate + Thymine  (cytoplasm)
   Genes: BN8034_RS04360

4. Cytidine Deaminase, EC 3.5.4.5
   Cytidine + H2O + H+ => Ammonium + Uridine  (cytoplasm)
   Genes: BN8034_RS04365

5. Pyrimidine-Nucleoside Phosphorylase (Uracil), EC 2.4.2.2, 2.4.2.3
   phosphate + Uridine <=> alpha-D-Ribose 1-phosphate + uracil  (cytoplasm)
   Genes: BN8034_RS04360 or BN8034_RS02540

6. pyrimidine nucleoside phosphorylase cytosine, EC 2.4.2.2
   cytosine + alpha-D-Ribose 1-phosphate <=> Cytidine + phosphate  (cytoplasm)
   Genes: BN8034_RS04360

Genes: BN8034_RS04365, BN8034_RS04265, BN8034_RS04360, BN8034_RS02540

Subsystem: Pyrimidine catabolism